# beta-Alanine metabolism - Schaalia odontolytica
KEGG pathway soo00410
Organism: Schaalia odontolytica (Prokaryotes > Bacteria > Actinomycetota > Schaalia)
The steps and any description are KEGG's general ones. This genome's genes are matched to them by orthology.
Class: Metabolism > Metabolism of other amino acids

Reactions:
3-Oxopropanoate => Acetyl-CoA. 3-Oxopropanoate + CoA + NAD+ <=> Acetyl-CoA + CO2 + NADH + H+ (R00705, EC 1.2.1.18, 1.2.1.27). Catalysed by malonate-semialdehyde dehydrogenase (acetylating) / methylmalonate-semialdehyde dehydrogenase: FBF35_02920.
3-Oxopropanoate => Acetyl-CoA. 3-Oxopropanoate + CoA + NADP+ <=> Acetyl-CoA + CO2 + NADPH + H+ (R00706, EC 1.2.1.18). Catalysed by malonate-semialdehyde dehydrogenase (acetylating) / methylmalonate-semialdehyde dehydrogenase: FBF35_02920.
beta-Alanine => Pantothenate. ATP + (R)-Pantoate + beta-Alanine <=> AMP + Diphosphate + Pantothenate (R02473, EC 6.3.2.1). Catalysed by pantoate--beta-alanine ligase: FBF35_09030.
L-Aspartate => beta-Alanine. L-Aspartate <=> beta-Alanine + CO2 (R00489, EC 4.1.1.11). Catalysed by aspartate 1-decarboxylase: FBF35_09025.
